A KEGG organism pathway
Organism: Zootermopsis nevadensis (dampwood termite) (Eukaryotes > Animals > Insects > other Insecta)
Derived from the reference map by orthology, which does not show that the pathway is active here.

[Reaction sequence 1]
Step 1: D-Fructose 6-phosphate => D-Glucosamine 6-phosphate. L-Glutamine + D-Fructose 6-phosphate <=> L-Glutamate + D-Glucosamine 6-phosphate (R00768, EC 2.6.1.16). Catalysed by glutamine---fructose-6-phosphate transaminase (isomerizing): 110832681.
Step 2: D-Glucosamine 6-phosphate => N-Acetyl-D-glucosamine 6-phosphate. Acetyl-CoA + D-Glucosamine 6-phosphate <=> CoA + N-Acetyl-D-glucosamine 6-phosphate (R02058, EC 2.3.1.4). Catalysed by glucosamine-phosphate N-acetyltransferase: Gnpnat (110837905).
Step 3: N-Acetyl-D-glucosamine 6-phosphate <=> N-Acetyl-alpha-D-glucosamine 1-phosphate (R08193, EC 5.4.2.3). Catalysed by phosphoacetylglucosamine mutase: nst (110831311).
Step 4: N-Acetyl-alpha-D-glucosamine 1-phosphate => UDP-N-acetyl-alpha-D-glucosamine. UTP + N-Acetyl-alpha-D-glucosamine 1-phosphate <=> Diphosphate + UDP-N-acetyl-alpha-D-glucosamine (R00416, EC 2.7.7.23). Catalysed by UDP-N-acetylglucosamine/UDP-N-acetylgalactosamine diphosphorylase: mmy (110834312).

[Reaction sequence 2]
Step 1: alpha-D-Glucose => alpha-D-Glucose 6-phosphate. ATP + alpha-D-Glucose <=> ADP + alpha-D-Glucose 6-phosphate (R01786, EC 2.7.1.1). Catalysed by hexokinase: 110830394, Hex-A (110840758).
Step 2: alpha-D-Glucose 6-phosphate <=> D-Glucose 1-phosphate. D-Glucose 1-phosphate <=> alpha-D-Glucose 6-phosphate (R00959, EC 5.4.2.2). Catalysed by phosphoglucomutase: Pgm1 (110833434); phosphoglucomutase / phosphopentomutase: Pgm2a (110827754).
Step 3: D-Glucose 1-phosphate <=> UDP-glucose. UTP + D-Glucose 1-phosphate <=> Diphosphate + UDP-glucose (R00289, EC 2.7.7.9). Catalysed by UTP--glucose-1-phosphate uridylyltransferase: UGP (110833335).

[Reaction sequence 3]
Step 1: D-Mannose => D-Mannose 6-phosphate. ATP + D-Mannose <=> ADP + D-Mannose 6-phosphate (R01326, EC 2.7.1.1). Catalysed by hexokinase: 110830394, Hex-A.
Step 2: D-Mannose 6-phosphate <=> D-Mannose 1-phosphate (R01818, EC 5.4.2.8). Catalysed by phosphomannomutase: Pmm2 (110832831).
Step 3: D-Mannose 1-phosphate <=> GDP-mannose. GTP + D-Mannose 1-phosphate <=> Diphosphate + GDP-mannose (R00885, EC 2.7.7.13). Catalysed by mannose-1-phosphate guanylyltransferase: Gmppb (110830433), Gmppa (110828351).

[Reaction sequence 4]
Step 1: alpha-D-Galactose => alpha-D-Galactose 1-phosphate. ATP + alpha-D-Galactose <=> ADP + alpha-D-Galactose 1-phosphate (R01092, EC 2.7.1.6). Catalysed by galactokinase: 110827326.
Step 2: alpha-D-Galactose 1-phosphate <=> UDP-alpha-D-galactose. UDP-glucose + alpha-D-Galactose 1-phosphate <=> D-Glucose 1-phosphate + UDP-alpha-D-galactose (R00955, EC 2.7.7.12). Catalysed by UDPglucose--hexose-1-phosphate uridylyltransferase: Galt (110834306).

[Reaction sequence 5 (genes listed for only part of it)]
Step 1: UDP-glucose => UDP-glucuronate. UDP-glucose + H2O + 2 NAD+ <=> UDP-glucuronate + 2 NADH + 2 H+ (R00286, EC 1.1.1.22). Catalysed by UDPglucose 6-dehydrogenase: sgl (110839258).
Step 2: UDP-glucuronate => UDP-D-xylose. UDP-glucuronate <=> UDP-D-xylose + CO2 (R01384, EC 4.1.1.35). Catalysed by UDP-glucuronate decarboxylase: Uxs (110838555).
Step 3: UDP-D-xylose <=> UDP-L-arabinose. Reaction R01473. No gene is listed for this step.

[Further reactions]
  N-Acetyl-alpha-D-galactosamine 1-phosphate <=> UDP-N-acetyl-D-galactosamine. UTP + N-Acetyl-alpha-D-galactosamine 1-phosphate <=> Diphosphate + UDP-N-acetyl-D-galactosamine (R10183, EC 2.7.7.83). Catalysed by UDP-N-acetylglucosamine/UDP-N-acetylgalactosamine diphosphorylase: mmy.
  N-Acetyl-D-glucosamine => N-Acetyl-D-glucosamine 6-phosphate. ATP + N-Acetyl-D-glucosamine <=> ADP + N-Acetyl-D-glucosamine 6-phosphate (R01201, EC 2.7.1.59). Catalysed by N-acetylglucosamine kinase: Nagk (110835318).
  D-Fructose 6-phosphate <=> D-Mannose 6-phosphate. D-Mannose 6-phosphate <=> D-Fructose 6-phosphate (R00772, EC 5.3.1.8). Catalysed by mannose-6-phosphate isomerase: Mpi (110834003).
  UDP-glucose <=> UDP-alpha-D-galactose (R00291, EC 5.1.3.2). Catalysed by UDP-glucose 4-epimerase: 110827095, 110839069.
  D-Glucosamine 6-phosphate => D-Fructose 6-phosphate. D-Glucosamine 6-phosphate + H2O <=> D-Fructose 6-phosphate + Ammonia (R00765, EC 3.5.99.6). Catalysed by glucosamine-6-phosphate deaminase: Oscillin (110828257).
  UDP-N-acetyl-alpha-D-glucosamine => Chitin. UDP-N-acetyl-alpha-D-glucosamine + Chitin <=> UDP + Chitin (R02335, EC 2.4.1.16). Catalysed by chitin synthase: kkv (110834525), 110834382.
  Chitin => N-Acetyl-D-glucosamine. Chitin + H2O <=> N-Acetyl-D-glucosamine + Chitin (R01206, EC 3.2.1.14). Catalysed by chitinase: Cht10 (110828560), Cht2 (110836564), Cht6 (110826507), 110837145, Cht11 (110837399), Cht7 (110832826), 110833968, 110827765, 110831498, Cht5 (110833846), 110833852.
  N-Acetyl-D-glucosamine 6-phosphate => D-Glucosamine 6-phosphate. N-Acetyl-D-glucosamine 6-phosphate + H2O <=> D-Glucosamine 6-phosphate + Acetate (R02059, EC 3.5.1.25). Catalysed by N-acetylglucosamine-6-phosphate deacetylase: 110833014.
  D-Glucosamine => D-Glucosamine 6-phosphate. ATP + D-Glucosamine <=> ADP + D-Glucosamine 6-phosphate (R01961, EC 2.7.1.1). Catalysed by hexokinase: 110830394, Hex-A.
  Chitin => Chitobiose. Chitin + H2O <=> Chitobiose + Chitin (R02334, EC 3.2.1.14). Catalysed by chitinase: Cht10, Cht2, Cht6, 110837145, Cht11, Cht7, 110833968, 110827765, 110831498, Cht5, 110833852.
  Chitobiose => N-Acetyl-D-glucosamine. Chitobiose + H2O <=> 2 N-Acetyl-D-glucosamine (R00022, EC 3.2.1.52). Catalysed by hexosaminidase: Hexo1 (110832318), 110831466, Hexo2 (110828278).
  alpha-D-Glucose 6-phosphate <=> beta-D-Fructose 6-phosphate (R02740, EC 5.3.1.9). Catalysed by glucose-6-phosphate isomerase: Pgi (110827072).
  alpha-D-Glucose 6-phosphate <=> D-Fructose 6-phosphate (R13199, EC 5.3.1.9). Catalysed by glucose-6-phosphate isomerase: Pgi.
  GDP-L-fucose <=> GDP-4-dehydro-6-deoxy-D-mannose. GDP-L-fucose + NADP+ <=> GDP-4-dehydro-6-deoxy-D-mannose + NADPH + H+ (R05692, EC 1.1.1.271). Catalysed by GDP-L-fucose synthase: Gmer (110832931).
  D-Fructose => D-Fructose 6-phosphate. ATP + D-Fructose <=> ADP + D-Fructose 6-phosphate (R00760, EC 2.7.1.1). Catalysed by hexokinase: 110830394, Hex-A.
  N-Acetyl-D-galactosamine => N-Acetyl-alpha-D-galactosamine 1-phosphate. N-Acetyl-D-galactosamine + ATP <=> N-Acetyl-alpha-D-galactosamine 1-phosphate + ADP (R08967, EC 2.7.1.157). Catalysed by N-acetylgalactosamine kinase: Galk (110841302).

[Other genes on the map]
  NANS (110829049): LOW QUALITY PROTEIN: sialic acid synthase [K05304; EC 2.5.1.56, 2.5.1.57, 2.5.1.132]
  110829734: N-acetylneuraminate lyase-like isoform X1 [K01639; EC 4.1.3.3]
  Csas (110839122): N-acylneuraminate cytidylyltransferase A [K21749; EC 2.7.7.43, 2.7.7.92]
  110840411: NADH-cytochrome b5 reductase-like [K00326; EC 1.6.2.2]
  110838166: cytochrome b5 reductase 4 isoform X1 [K00326; EC 1.6.2.2]
  110841405: NADH-cytochrome b5 reductase 2 isoform X1 [K00326; EC 1.6.2.2]
  110834694: GDP-mannose 4,6 dehydratase [K01711; EC 4.2.1.47]

[Compounds on the reference map, across all species]
UDP-glucose; D-Glucose; UDP-N-acetyl-alpha-D-glucosamine; UDP-alpha-D-galactose; D-Fructose 6-phosphate; D-Fructose; GDP-mannose; D-Glucose 1-phosphate; CMP-N-acetylneuraminate; N-Acetyl-D-glucosamine; D-Mannose; UDP-glucuronate; D-Xylose; UDP-D-xylose; D-Glucuronate; UDP-N-acetyl-D-galactosamine; D-Arabinose; L-Arabinose; alpha-D-Glucose; N-Acetylneuraminate; D-Mannose 6-phosphate; GDP-L-fucose; D-Glucosamine; D-Galacturonate; D-Glucosamine 6-phosphate; N-Acetyl-D-glucosamine 6-phosphate; GDP-glucose; alpha-D-Galactose 1-phosphate; Chitin; ADP-glucose; CDP-glucose; UDP-D-galacturonate; D-Mannose 1-phosphate; N-Acetyl-D-mannosamine; alpha-D-Glucose 6-phosphate; Pectin; Chitosan; UDP-L-arabinose; GDP-D-mannuronate; alpha-D-Galactose; Ferricytochrome b5; Ferrocytochrome b5; L-Fucose; UDP-N-acetylmuramate; N-Acetyl-D-galactosamine; UDP-N-acetyl-D-mannosamine; CDP-4-dehydro-6-deoxy-D-glucose; GDP-4-dehydro-6-deoxy-D-mannose; UDP-apiose; Chitobiose; CDP-abequose; UDP-L-rhamnose; GDP-L-galactose; 1,4-beta-D-Xylan; Arabinan; N-Acetylmuramate; GDP-6-deoxy-D-talose; L-Fucose 1-phosphate; GDP-6-deoxy-D-mannose; N-Glycoloyl-neuraminate; CDP-3,6-dideoxy-D-glucose; CDP-3,6-dideoxy-D-mannose; CMP-N-glycoloylneuraminate; UDP-alpha-D-galactofuranose; beta-L-Arabinose 1-phosphate; 1-Phospho-alpha-D-galacturonate; UDP-4-dehydro-6-deoxy-D-glucose; N-Acetyl-D-mannosamine 6-phosphate; CDP-4-dehydro-3,6-dideoxy-D-glucose; N-Acetyl-alpha-D-glucosamine 1-phosphate; UDP-N-acetyl-2-amino-2-deoxy-D-glucuronate; UDP-2-acetamido-4-dehydro-2,6-dideoxyglucose; UDP-2-acetamido-4-amino-2,4,6-trideoxy-alpha-D-glucose; UDP-N-acetyl-3-(1-carboxyvinyl)-D-glucosamine; D-Glucuronate 1-phosphate; D-Glucosaminide; alpha-D-Glucosamine 1-phosphate; UDP-N-acetyl-D-mannosaminouronate; N-Acetylneuraminate 9-phosphate; D-Galactosamine 6-phosphate; UDP-6-sulfoquinovose; UDP-N-acetyl-D-galactosaminuronic acid; GDP-L-gulose; UDP-L-Ara4N; UDP-L-Ara4FN; UDP-L-Ara4O; Undecaprenyl phosphate alpha-L-Ara4FN; Undecaprenyl phosphate alpha-L-Ara4N; alpha-D-Arabinopyranose 1-phosphate; N-Acetylmuramic acid 6-phosphate; GDP-D-arabinopyranose; CDP-4-dehydro-3,6-dideoxy-D-glucose epimer; CDP-ascarylose; UDP-4-keto-rhamnose; N-Acetyl-alpha-D-galactosamine 1-phosphate; UDP-L-arabinofuranose; UDP-2,3-diacetamido-2,3-dideoxy-alpha-D-glucuronate; UDP-2,3-diacetamido-2,3-dideoxy-alpha-D-mannuronate; 1,6-Anhydro-N-acetyl-beta-muramate; UDP-2-acetamido-2,6-dideoxy-beta-L-arabino-hexos-4-ulose; UDP-4-amino-4,6-dideoxy-N-acetyl-beta-L-altrosamine; UDP-2,4-bis(acetamido)-2,4,6-trideoxy-beta-L-altropyranose; 2,4-Bis(acetamido)-2,4,6-trideoxy-beta-L-altropyranose; Pseudaminic acid; CMP-pseudaminic acid; UDP-N,N'-diacetylbacillosamine; UDP-2-acetamido-3-amino-2,3-dideoxy-alpha-D-glucuronate; UDP-2-acetamido-2-deoxy-alpha-D-ribo-hex-3-uluronate; N,N'-Diacetyllegionaminate; CMP-N,N'-diacetyllegionaminate; 2,4-Diacetamido-2,4,6-trideoxy-D-mannopyranose; GDP-4-amino-4,6-dideoxy-alpha-D-mannose; GDP-4-acetamido-4,6-dideoxy-alpha-D-mannose; 3-Deoxy-D-glycero-D-galacto-non-2-ulopyranosonate; N-Acetylmuramic acid alpha-1-phosphate; 3-Deoxy-D-glycero-D-galacto-non-2-ulopyranosonate 9-phosphate; CMP-3-deoxy-D-glycero-D-galacto-non-2-ulopyranosonate; alpha-D-Galactosamine 1-phosphate

This pathway is Amino sugar and nucleotide sugar metabolism - Zootermopsis nevadensis (dampwood termite).
KEGG pathway zne00520
Class: Metabolism > Carbohydrate metabolism

[Modules complete in this genome]
  UDP-Glc biosynthesis, Glc => UDP-Glc (M00549)
  UDP-Gal biosynthesis, Gal => UDP-Gal (M00554)
  UDP-GlcNAc biosynthesis, eukaryotes, Fru-6P => UDP-GlcNAc (M00892)
  UDP-GlcNAc biosynthesis, GlcNAc => UDP-GlcNAc (M01003)
  GDP-Man biosynthesis, Man => GDP-Man (M01015)
  GDP-Man biosynthesis, Fru-6P => GDP-Man (M01000)

[Related pathways]
  Glycolysis / Gluconeogenesis; Pentose and glucuronate interconversions; Fructose and mannose metabolism; Galactose metabolism; Ascorbate and aldarate metabolism; Starch and sucrose metabolism; N-Glycan biosynthesis
